Organism: Cardamine hirsuta
Source: MapMan bin assignment (PLAZA 5.0)

Genes assigned to this bin (2):
- CARHR089070
- CARHR200750

MapMan bin: Cell cycle organisation > mitosis and meiosis > sister chromatid separation > cohesin dissociation > centromeric cohesion protection factor (PANS1)
Identifier: 13.3.4.4.1
Parent bin: Cell cycle organisation > mitosis and meiosis > sister chromatid separation > cohesin dissociation
